EMBL GEMs Kribbella catacumbae DSM 19601: Polyprenyl Metabolism
Organism: Kribbella catacumbae DSM 19601
5 reactions and 2 genes.
The model file names no subsystems; reactions are grouped by the subsystem or pathway that their identifiers have in BiGG, VMH, KEGG or MetaCyc, so a group may be only a fragment of its pathway.

reaction | equation | compartment | EC | gene rule | PMID
DCPDPS | Farnesyl diphosphate + 7 Isopentenyl diphosphate -> 7 Diphosphate + (E,E,E,E,E,E,E,Z,Z) Decaprenyl diphosphate | cytosol | - | - | -
UDPDPS2 | Isopentenyl diphosphate + (E,E,E,E,E,E,E,Z,Z) Decaprenyl diphosphate -> Diphosphate + Undecaprenyl diphosphate | cytosol | - | WP_051084640.1 | -
DPPS: Decaprenyl synthase | Farnesyl diphosphate + 7 Isopentenyl diphosphate -> 7 Diphosphate + All trans Decaprenyl diphosphate | cytosol | 2.5.1.91 | - | -
UDPDPS: Undecaprenyl-diphosphate synthase | Isopentenyl diphosphate + All trans Decaprenyl diphosphate -> Diphosphate + Undecaprenyl diphosphate | cytosol | - | WP_051084640.1 | -
MECDPDH: 2C-methyl-D-erythritol 2,4 cyclodiphosphate dehydratase | 2-C-methyl-D-erythritol 2,4-cyclodiphosphate + H+ -> 1-hydroxy-2-methyl-2-(E)-butenyl 4-diphosphate + H2O | cytosol | - | WP_020391258.1 | -

Genes: WP_020391258.1, WP_051084640.1